Organism: Actinidia chinensis
Source: MapMan bin assignment (PLAZA 5.0)

Genes assigned to this bin (23):
Actinidia01167, Actinidia11011, Actinidia11502, Actinidia12132, Actinidia12284, Actinidia13720, Actinidia18367, Actinidia18953, Actinidia21772, Actinidia21773, Actinidia26046, Actinidia28169, Actinidia30167, Actinidia30460, Actinidia30461, Actinidia32160, Actinidia32161, Actinidia32429, Actinidia32430, Actinidia35068, Actinidia36092, Actinidia38420, Actinidia39099

MapMan bin: Solute transport > primary active transport > P-type ATPase superfamily > P4 family > phospholipid flippase complex > P4-type ATPase component ALA
Identifier: 24.1.2.4.1.1
Parent bin: Solute transport > primary active transport > P-type ATPase superfamily > P4 family > phospholipid flippase complex
